Polypeptide chain elongation in Peltaster fructicola

Class: Protein biosynthesis. Proteins placed by automatic annotation (unreviewed entries).

Member. Genes: AMS68_006658 (A0A6H0Y2J4)
  ATP + H2O = ADP + phosphate + H(+) [RHEA:13065]
Other members. Genes: MEF1 (AMS68_002802, A0A6H0XRM6)
